Organism: Neoakkermansia glycaniphila. Proteins placed by automatic annotation (unreviewed entries).

Sub-pathway: S-adenosyl-L-methionine from L-methionine
Step 1 of 1: methionine adenosyltransferase (EC 2.5.1.6). Genes: metK (PYTT_1051, A0A1C7PE51)
  L-methionine + ATP + H2O = S-adenosyl-L-methionine + phosphate + diphosphate [RHEA:21080]

Pathway: S-adenosyl-L-methionine biosynthesis (amino-acid biosynthesis) in Neoakkermansia glycaniphila.
